Oxidative phosphorylation in Aphonopelma mojave

Class: Energy metabolism. Proteins placed by automatic annotation (unreviewed entries).

Member: cytochrome-c oxidase (EC 7.1.1.9). Genes: CO1 (G8EE79), COI (K7QNN2)
  4 Fe(II)-[cytochrome c] + O2 + 8 H(+)(in) = 4 Fe(III)-[cytochrome c] + 2 H2O + 4 H(+)(out) [RHEA:11436]
